AGORA2 Paeniclostridium sordellii R27882: Thiamine metabolism
Organism: Paeniclostridium sordellii R27882
7 reactions and 11 genes.
Reactions are grouped by the subsystem they have in other AGORA2 strains.

1. thiazole phosphate synthesis
   ATP + L-cysteine + 1-deoxy-D-xylulose 5-phosphate + L-tyrosine => 4-Hydroxy-benzyl alcohol + 4-Methyl-5-(2-phosphoethyl)-thiazole + L-alanine + AMP + Carbon dioxide + Water + proton + Diphosphate  (cytoplasm)
   Genes: unknown genes and Paeniclostridium_sordellii_R27882__.RAST.CDS.3020 and unknown genes and (Paeniclostridium_sordellii_R27882__.RAST.CDS.3498 or Paeniclostridium_sordellii_R27882__.RAST.CDS.3110 or Paeniclostridium_sordellii_R27882__.RAST.CDS.341 or Paeniclostridium_sordellii_R27882__.RAST.CDS.3311 or Paeniclostridium_sordellii_R27882__.RAST.CDS.1399)
   MetaNetX MNXR69971

2. thiamine-phosphate diphosphorylase, EC 2.5.1.3
   2-Methyl-4-amino-5-hydroxymethylpyrimidine diphosphate + 4-Methyl-5-(2-phosphoethyl)-thiazole + proton => Diphosphate + Thiamin monophosphate  (cytoplasm)
   Genes: Paeniclostridium_sordellii_R27882__.RAST.CDS.576
   MetaNetX MNXR55960

3. Thiamin Pyrophosphokinase (Ec 2.7.6.2)
   ATP + Thiamin => AMP + proton + Thiamine diphosphate  (cytoplasm)
   Genes: Paeniclostridium_sordellii_R27882__.RAST.CDS.2224
   KEGG R00619; MetaNetX MNXR104886

4. thiaminase, EC 3.5.99.2
   Water + Thiamin => 4-Amino-5-hydroxymethyl-2-methylpyrimidine + 4-Methyl-5-(2-hydroxyethyl)-thiazole + proton  (cytoplasm)
   Genes: Paeniclostridium_sordellii_R27882__.RAST.CDS.574
   MetaNetX MNXR5106

5. hydroxymethylpyrimidine kinase (ATP), EC 2.7.1.49
   4-Amino-5-hydroxymethyl-2-methylpyrimidine + ATP => 4-Amino-2-methyl-5-phosphomethylpyrimidine + ADP + proton  (cytoplasm)
   Genes: Paeniclostridium_sordellii_R27882__.RAST.CDS.572
   MetaNetX MNXR2985

6. phosphomethylpyrimidine kinase, EC 2.7.4.7
   4-Amino-2-methyl-5-phosphomethylpyrimidine + ATP => 2-Methyl-4-amino-5-hydroxymethylpyrimidine diphosphate + ADP  (cytoplasm)
   Genes: Paeniclostridium_sordellii_R27882__.RAST.CDS.572
   MetaNetX MNXR69768

7. hydroxyethylthiazole kinase, EC 2.7.1.50
   4-Methyl-5-(2-hydroxyethyl)-thiazole + ATP => 4-Methyl-5-(2-phosphoethyl)-thiazole + ADP + proton  (cytoplasm)
   Genes: Paeniclostridium_sordellii_R27882__.RAST.CDS.573
   MetaNetX MNXR2946